Nucleocytoplasmic transport - Bubalus kerabau (carabao)
KEGG pathway bke03013
Organism: Bubalus kerabau (carabao) (Eukaryotes > Animals > Mammals > Artiodactyla)
The steps and any description are KEGG's general ones. This genome's genes are matched to them by orthology.
Only part of this genome's gene assignments is listed here.
Class: Genetic Information Processing > Translation

The exchange of molecules between the nucleus and cytoplasm is mediated through nuclear pore complexes (NPCs) embedded in the nuclear envelope. The NPC is composed of highly conserved, distinct structural modules: the inner pore ring, the cytoplasmic and nuclear rings as well as the cytoplasmic filaments and the nuclear basket. Nuclear transport receptors (e.g. importins and exportins) mediate translocation of cargos through the NPC. Cargo proteins harbouring a nuclear export signal (NES) bind to exportins and Ran-GTP to form an export complex in the nucleoplasm. Nuclear export of bulk mRNA is provided by the non-karyopherin transport proteins TAP-p15 in a Ran-GTP-independent manner. Several EJC factors are known to function in mRNA export.

Genes
SENP2 (129643764): sentrin-specific protease 2 (axin associating molecule) [K03345; EC 3.4.22.68]
NMD3 (129643942): 60S ribosomal export protein NMD3 [K07562]
TPR (129653366): nucleoprotein TPR [K09291]
UBE2I (129637490): ubiquitin-conjugating enzyme E2 I [K10577]
129623138: E3 SUMO-protein ligase RanBP2 [K12172; EC 2.3.2.-]
DDX39B (129645721): ATP-dependent RNA helicase UAP56/SUB2 [K12812; EC 5.6.2.7]
ACIN1 (129621066): apoptotic chromatin condensation inducer in the nucleus [K12875]
RBM8A (129654822): RNA-binding protein 8A [K12876]
129644826: protein mago nashi homolog isoform X1 [K12877]
MAGOH (129655433): protein mago nashi homolog [K12877]
THOC1 (129636155): THO complex subunit 1 [K12878]
THOC2 (129639326): THO complex subunit 2 [K12879]
129644007: THO complex subunit 2 [K12879]
THOC3 (129620825): THO complex subunit 3 [K12880]
ALYREF (129648766): THO complex subunit 4 [K12881]
NCBP1 (129650284): nuclear cap-binding protein subunit 1 [K12882]
129636242: nuclear cap-binding protein subunit 2 [K12883]
NCBP2L (129640059): nuclear cap-binding protein subunit 2 [K12883]
NCBP2 (129643681): nuclear cap-binding protein subunit 2 [K12883]
EIF4A3 (129648725): ATP-dependent RNA helicase [K13025; EC 5.6.2.7]
PNN (129634254): pinin [K13114]
SNUPN (129634131): snurportin-1 [K13151]
SRRM1 (129647038): serine/arginine repetitive matrix protein 1 [K13171]
THOC5 (129629816): THO complex subunit 5 [K13174]
THOC6 (129637944): THO complex subunit 6 [K13175]
THOC7 (129635558): THO complex subunit 7 [K13176]
SEC13 (129635342): protein transport protein SEC13 [K14004]
NXT1 (129625590): NTF2-related export protein 1/2 [K14285]
NXT2 (129638587): NTF2-related export protein 1/2 [K14285]
XPOT (129650744): exportin-T [K14288]
XPO5 (129645860): exportin-5 [K14289]
XPO1 (129623210): exportin-1 [K14290]
PHAX (129629013): phosphorylated adapter RNA export protein [K14291]
KPNB1 (129649071): importin subunit beta-1 [K14293]
PYM1 (129649643): partner of Y14 and mago [K14294]
NUP153 (129645480): nuclear pore complex protein Nup153 [K14296]
RAE1 (129625788): mRNA export factor [K14298]
SEH1L (129635878): nucleoporin SEH1 [K14299]
NUP133 (129657507): nuclear pore complex protein Nup133 [K14300]
NUP107 (129651272): nuclear pore complex protein Nup107 [K14301]
NUP160 (129627670): nuclear pore complex protein Nup160 [K14303]
NUP85 (129648630): nuclear pore complex protein Nup85 [K14304]
NUP43 (129620140): nuclear pore complex protein Nup43 [K14305]
NUP62 (129631938): nuclear pore complex protein Nup62 [K14306]
NUP62CL (129640058): nuclear pore complex protein Nup62 [K14306]
NUP58 (129624507): nucleoporin p58/p45 [K14307]
NUP54 (129657990): nuclear pore complex protein Nup54 [K14308]
NUP93 (129631121): nuclear pore complex protein Nup93 [K14309]
NUP205 (129659543): nuclear pore complex protein Nup205 [K14310]
NUP188 (129623626): nuclear pore complex protein Nup188 [K14311]
NUP155 (129633362): nuclear pore complex protein Nup155 [K14312]
NUP35 (129646182): nuclear pore complex protein Nup53 [K14313]
NUP210 (129635145): nuclear pore complex protein Nup210 [K14314]
NUP210L (129654699): nuclear pore complex protein Nup210 [K14314]
NDC1 (129655428): nucleoporin NDC1 [K14315]
POM121C (129638202): nuclear pore complex protein Nup121 [K14316]
POM121L2 (129645546): nuclear pore complex protein Nup121 [K14316]
NUP214 (129623664): nuclear pore complex protein Nup214 [K14317]
RANGAP1 (129641818): Ran GTPase-activating protein 1 [K14319]
AAAS (129654670): aladin [K14320]
NUP42 (129659018): nucleoporin-like protein 2 [K14321]
CASC3 (129649023): protein CASC3 [K14323]
SAP18 (129624527): histone deacetylase complex subunit SAP18 [K14324]
129641294: histone deacetylase complex subunit SAP18 [K14324]
RNPS1 (129637557): RNA-binding protein with serine-rich domain 1 isoform X1 [K14325]
129641900: RNA-binding protein with serine-rich domain 1-like [K14325]
UPF1 (129623418): regulator of nonsense transcripts 1 [K14326; EC 5.6.2.5, 5.6.2.3]
UPF2 (129625361): regulator of nonsense transcripts 2 [K14327]
UPF3A (129624799): regulator of nonsense transcripts 3 [K14328]
UPF3B (129639302): regulator of nonsense transcripts 3 [K14328]
KPNA5 (129619767): importin subunit alpha-6/7 [K15042]
KPNA6 (129646914): importin subunit alpha-6/7 [K15042]
TNPO3 (129659481): transportin-3 [K15436]
CSE1L (129626062): exportin-2 (importin alpha re-exporter) [K18423]
XPO7 (129650328): exportin-7 [K18460]
GLE1 (129623610): nucleoporin GLE1 [K18723]
TNPO2 (129625305): transportin-2 [K18727]
TNPO1 (129633293): transportin-1 [K18752]
IPO4 (129621032): importin-4 [K20221]
IPO7 (129628971): importin-7 [K20223]
IPO9 (129653479): importin-9 [K20224]
TMEM33 (129657808): transmembrane protein 33 [K20724]
KPNA3 (129624371): importin subunit alpha-4/3 [K23583]
KPNA4 (129643953): importin subunit alpha-4/3 [K23583]
KPNA1 (129643611): importin subunit alpha-5 [K23940]
AHCTF1 (129652929): protein ELYS [K25129]
IPO11 (129633206): importin-11 [K25201]
XPO4 (129624528): exportin-4 [K25203]
XPO6 (129638097): exportin-6 [K25204]
